Spermidine biosynthesis in Streptomyces tsukubensis

Class: Amine and polyamine biosynthesis. Proteins placed by automatic annotation (unreviewed entries).

Sub-pathway: spermidine from putrescine
Step 1 of 1: spermidine synthase (EC 2.5.1.16). Genes: speE (B1H18_24040, A0A1V4A4Q4)
  S-adenosyl 3-(methylsulfanyl)propylamine + putrescine = S-methyl-5'-thioadenosine + spermidine + H(+) [RHEA:12721]
